Protein biosynthesis > aminoacyl-tRNA synthetase activities > glutamyl-tRNA-dependent amidotransferase complex
Magnolia biondii, MapMan bin assignment (PLAZA 5.0)

Identifier: 17.2.8
Parent bin: Protein biosynthesis > aminoacyl-tRNA synthetase activities
Child terms with annotated genes: Protein biosynthesis > aminoacyl-tRNA synthetase activities > glutamyl-tRNA-dependent amidotransferase complex > component GatA (1); Protein biosynthesis > aminoacyl-tRNA synthetase activities > glutamyl-tRNA-dependent amidotransferase complex > component GatB (1); Protein biosynthesis > aminoacyl-tRNA synthetase activities > glutamyl-tRNA-dependent amidotransferase complex > component GatC (1)

Protein biosynthesis > aminoacyl-tRNA synthetase activities > glutamyl-tRNA-dependent amidotransferase complex > component GatA (1):
- MBI05_g35447_MAGBIO

Protein biosynthesis > aminoacyl-tRNA synthetase activities > glutamyl-tRNA-dependent amidotransferase complex > component GatB (1):
- MBI07_g08913_MAGBIO

Protein biosynthesis > aminoacyl-tRNA synthetase activities > glutamyl-tRNA-dependent amidotransferase complex > component GatC (1):
- MBI13_g05466_MAGBIO
